Organism: Algoriphagus machipongonensis. Proteins placed by automatic annotation (unreviewed entries).

Member: glycine hydroxymethyltransferase (EC 2.1.2.1). Genes: glyA (ALPR1_00415, A3HU36)
  (6R)-5,10-methylene-5,6,7,8-tetrahydrofolate + glycine + H2O = (6S)-5,6,7,8-tetrahydrofolate + L-serine [RHEA:15481]
Member: methylenetetrahydrofolate reductase (NADH) (EC 1.5.1.54); methylenetetrahydrofolate reductase [NAD(P)H] (EC 1.5.1.20). Genes: ALPR1_14014 (A3I2Z3)
  (6S)-5-methyl-5,6,7,8-tetrahydrofolate + NAD(+) = (6R)-5,10-methylene-5,6,7,8-tetrahydrofolate + NADH + H(+) [RHEA:19821]
Member: methenyltetrahydrofolate cyclohydrolase (EC 3.5.4.9); methylenetetrahydrofolate dehydrogenase (NADP(+)) (EC 1.5.1.5). Genes: folD (ALPR1_07565, A3HZS9)
  (6R)-5,10-methenyltetrahydrofolate + H2O = (6R)-10-formyltetrahydrofolate + H(+) [RHEA:23700]
  (6R)-5,10-methylene-5,6,7,8-tetrahydrofolate + NADP(+) = (6R)-5,10-methenyltetrahydrofolate + NADPH [RHEA:22812]

Pathway: tetrahydrofolate interconversion (one-carbon metabolism) in Algoriphagus machipongonensis.
